Organism: Fusarium flagelliforme. Proteins placed by automatic annotation (unreviewed entries).

Member: lycopene beta-cyclase (EC 5.5.1.19); 15-cis-phytoene synthase (EC 2.5.1.32). Genes: FIE12Z_7719 (A0A395MJE1)
  all-trans-lycopene = gamma-carotene [RHEA:32219]
  gamma-carotene = all-trans-beta-carotene [RHEA:32239]
  2 (2E,6E,10E)-geranylgeranyl diphosphate = 15-cis-phytoene + 2 diphosphate [RHEA:34475]

Pathway: beta-carotene biosynthesis (carotenoid biosynthesis) in Fusarium flagelliforme.
